Organism: Cupriavidus taiwanensis LMG 19424. Proteins placed by automatic annotation (unreviewed entries).

Sub-pathway: (S)-allantoin from urate
Step 3 of 3: 2-oxo-4-hydroxy-4-carboxy-5-ureidoimidazoline decarboxylase (EC 4.1.1.97). Genes: RALTA_A0989 (B3R3S2), RALTA_B0814 (B3R955)
  5-hydroxy-2-oxo-4-ureido-2,5-dihydro-1H-imidazole-5-carboxylate + H(+) = (S)-allantoin + CO2 [RHEA:26301]

Pathway: urate degradation (purine metabolism) in Cupriavidus taiwanensis LMG 19424.
